Protein homeostasis > protein quality control > cytosolic  Hsp70 chaperone system > chaperone (Hsp70)
Lolium perenne, MapMan bin assignment (PLAZA 5.0)

Identifier: 19.1.5.1
Parent bin: Protein homeostasis > protein quality control > cytosolic  Hsp70 chaperone system

Genes assigned to this bin (7):
V3.Lp_chr4_0G20734 V3.Lp_chr4_0G2478 V3.Lp_chr4_0G19164 V3.Lp_chr4_0G13560 V3.Lp_chr1_0G15028 V3.Lp_chr4_0G19096 V3.Lp_chr3_0G19822
